Type X secretion system in Vicingaceae bacterium

Genome GCA_030584125.1 (Bacteroidota); 1 of 6 orthologous groups present.

- ChiX, Type X secretion system peptidoglycan hydrolase component ChiX (COG6078): QY303_08885 (WKZ74258.1, 247 aa)
Not found in this genome: ChiW (COG6077), ChiY (COG6079), ChiZ (COG6080), LydA (COG6081), ZliS (COG3926)
